# RNA degradation - Candidatus Mycoplasma haematominutum
KEGG pathway mhb03018
Organism: Candidatus Mycoplasma haematominutum (Prokaryotes > Bacteria > Mycoplasmatota > Mycoplasma)
Derived from the reference map by orthology, which does not show that the pathway is active here.
Class: Genetic Information Processing > Folding, sorting and degradation

## Genes
eno (MHM_03930): enolase [K01689; EC 4.2.1.11]
rnr (MHM_05130): ribonuclease R [K12573; EC 3.1.13.1]
MHM_00570: phosphohydrolase [K18682; EC 3.1.-.-]
MHM_00560: phosphodiesterase [K18682; EC 3.1.-.-]
MHM_02530: conserved hypothetical protein (metallo-beta-lactamase superfamily protein) [K12574; EC 3.1.-.-]
MHM_05400: conserved hypothetical protein (Zn-dependenthydrolase) [K12574; EC 3.1.-.-]
pfkA (MHM_03920): 6-phosphofructokinase [K00850; EC 2.7.1.11]
dnaK (MHM_03970): chaperone protein DnaK [K04043]
